# Pantothenate and CoA biosynthesis - Microcaldota archaeon
KEGG pathway marv00770
Organism: Microcaldota archaeon (Prokaryotes > Archaea > Microcaldota > unclassified Microcaldota)
Projected from a reference pathway through KEGG orthologs, so not all of it need apply to this organism.
Only part of this genome's gene assignments is listed here.
Class: Metabolism > Metabolism of cofactors and vitamins

[Reactions]
* L-Valine <=> 3-Methyl-2-oxobutanoic acid. L-Valine + 2-Oxoglutarate <=> 3-Methyl-2-oxobutanoic acid + L-Glutamate (R01214, EC 2.6.1.42). Catalysed by branched-chain amino acid aminotransferase: ARM1_0490.
